AGORA2 Klebsiella oxytoca ERR2221348: Nitrogen metabolism
Organism: Klebsiella oxytoca ERR2221348
3 reactions and 2 genes.
Reactions are grouped by the subsystem they have in other AGORA2 strains.

1. nitric oxide dioxygenase (NODOx), EC 1.14.12.17
   NADH + 2 Nitric oxide + 2 O2 → H+ + NAD+ + 2 Nitrate  (cytoplasm)
   Genes: ERR2221348.contigs.RAST.CDS.2540

2. nitric oxide dioxygenase (NODOy), EC 1.14.12.17
   NADPH + 2 Nitric oxide + 2 O2 → H+ + NADP+ + 2 Nitrate  (cytoplasm)
   Genes: ERR2221348.contigs.RAST.CDS.2540

3. Ureidoglycolate hydrolase (UGLYCH), EC 3.5.3.19
   H2O + 2 H+ + (-)-Ureidoglycolate → CO2 + glyoxylate + 2 Ammonium  (cytoplasm)
   Genes: ERR2221348.contigs.RAST.CDS.4869